Reactions with no subsystem in Massilia sp. NR 4-1 (part 1 of 2)
Subsystem of KBase model GCF_001191005.1, a genome-scale metabolic model of Massilia sp. NR 4-1. It holds 234 reactions and 253 genes.

1. FACOAL160(ISO), EC 6.2.1.3
   ATP + CoA + fa6 => PPi + AMP + fa6coa  (cytosol)
   Genes: ACZ75_RS18630 and ACZ75_RS18300 and ACZ75_RS04820 and ACZ75_RS04810 and ACZ75_RS05710 and ACZ75_RS05695 and ACZ75_RS20950 and ACZ75_RS05455 and ACZ75_RS04080 and ACZ75_RS18080 and ACZ75_RS20945 and ACZ75_RS05700 and ACZ75_RS04070 and ACZ75_RS04310 and ACZ75_RS25640 and ACZ75_RS04315

2. isohexadecanoyl-1-acylglycerol-3-phosphate O-acyltransferase, EC 2.3.1.51
   fa6coa + 1-isohexadecanoyl-sn-glycerol 3-phosphate => CoA + H+ + 1,2-diisohexadecanoyl-sn-glycerol 3-phosphate  (cytosol)
   Genes: ACZ75_RS23145 and ACZ75_RS08250 and ACZ75_RS23080

3. isohexadecanoyl-phosphatidate cytidylyltransferase, EC 2.7.7.41
   CTP + 1,2-diisohexadecanoyl-sn-glycerol 3-phosphate <=> PPi + H+ + CDP-1,2-diisohexadecanoylglycerol  (cytosol)
   Genes: ACZ75_RS03545

4. isohexadecanoyl-CDPdiacylglycerol-serine O-phosphatidyltransferase, EC 2.7.8.8
   L-Serine + CDP-1,2-diisohexadecanoylglycerol => CMP + 2 H+ + Diisohexadecanoylphosphatidylserine  (cytosol)
   Genes: ACZ75_RS20775 and ACZ75_RS00455

5. isohexadecanoyl-phosphatidylserine decarboxylase, EC 4.1.1.65
   2 H+ + Diisohexadecanoylphosphatidylserine <=> CO2 + Diisohexadecanoylphosphatidylethanolamine  (cytosol)
   Genes: ACZ75_RS08135

6. isohexadecanoyl-CDPdiacylglycerol:sn-glycerol-3-phosphate 3-phosphatidyltransferase, EC 2.7.8.5
   Glycerol-3-phosphate + CDP-1,2-diisohexadecanoylglycerol <=> CMP + Diisohexadecanoylphosphatidylglycerophosphate  (cytosol)
   Genes: ACZ75_RS01765

7. isohexadecanoyl-Diacylglycerol kinase, EC 2.7.1.107
   ATP + 1,2-Diisohexadecanoyl-sn-glycerol <=> ADP + 1,2-diisohexadecanoyl-sn-glycerol 3-phosphate  (cytosol)
   Genes: ACZ75_RS24745

8. isohexadecanoyl-glycerol-3-phosphate O-acyltransferase, EC 2.3.1.15
   Glycerol-3-phosphate + fa6coa => CoA + 1-isohexadecanoyl-sn-glycerol 3-phosphate  (cytosol)
   Genes: ACZ75_RS01665 and ACZ75_RS23400

9. 14-methyl-pentadecanoyl-ACP:[acyl-carrier-protein] transferase, EC 2.3.1.0
   CoA + 2 H+ + 14-methyl-pentadecanoyl-ACP <=> fa6coa + ACP  (cytosol)
   Genes: ACZ75_RS01675 and ACZ75_RS05705 and ACZ75_RS05360 and ACZ75_RS05370 and ACZ75_RS05410 and ACZ75_RS05365 and ACZ75_RS04815 and ACZ75_RS05405 and ACZ75_RS05640 and ACZ75_RS04075 and ACZ75_RS05400

10. [Acyl-carrier-protein] acetyltransferase
   CoA + Myristoyl-ACP <=> Myristoyl-CoA + ACP  (cytosol)
   Genes: ACZ75_RS01675 and ACZ75_RS05705 and ACZ75_RS05360 and ACZ75_RS05370 and ACZ75_RS05410 and ACZ75_RS05365 and ACZ75_RS04815 and ACZ75_RS05405 and ACZ75_RS05640 and ACZ75_RS04075 and ACZ75_RS05400

11. myristoyl-glycerol-3-phosphate O-acyltransferase, EC 2.3.1.15
   Glycerol-3-phosphate + Myristoyl-CoA => CoA + 1-tetradecanoyl-sn-glycerol 3-phosphate  (cytosol)
   Genes: ACZ75_RS01665 and ACZ75_RS23400

12. myristoyl-1-acylglycerol-3-phosphate O-acyltransferase, EC 2.3.1.51
   H+ + Myristoyl-CoA + 1-tetradecanoyl-sn-glycerol 3-phosphate => CoA + 1,2-ditetradecanoyl-sn-glycerol 3-phosphate  (cytosol)
   Genes: ACZ75_RS23145 and ACZ75_RS08250 and ACZ75_RS23080

13. stearyl-ACP:[acyl-carrier-protein] transferase, EC 2.3.1.3
   CoA + H+ + Octodecanoyl-ACP <=> strcoa + ACP  (cytosol)
   Genes: ACZ75_RS01675 and ACZ75_RS05705 and ACZ75_RS05360 and ACZ75_RS05370 and ACZ75_RS05410 and ACZ75_RS05365 and ACZ75_RS04815 and ACZ75_RS05405 and ACZ75_RS05640 and ACZ75_RS04075 and ACZ75_RS05400

14. stearoyl-1-acylglycerol-3-phosphate O-acyltransferase, EC 2.3.1.51
   H+ + strcoa + 1-octadecanoyl-sn-glycerol 3-phosphate => CoA + 1,2-dioctadecanoyl-sn-glycerol 3-phosphate  (cytosol)
   Genes: ACZ75_RS23145 and ACZ75_RS08250 and ACZ75_RS23080

15. 13-methyl-tetra-decanoyl-ACP:[acyl-carrier-protein] transferase, EC 2.3.1.0
   CoA + 2 H+ + 13-methyl-tetra-decanoyl-ACP <=> fa3coa + ACP  (cytosol)
   Genes: ACZ75_RS05705 and ACZ75_RS01675 and ACZ75_RS05360 and ACZ75_RS05370 and ACZ75_RS05410 and ACZ75_RS05365 and ACZ75_RS04815 and ACZ75_RS05405 and ACZ75_RS05640 and ACZ75_RS04075 and ACZ75_RS05400

16. isopentadecanoyl-glycerol-3-phosphate O-acyltransferase, EC 2.3.1.15
   Glycerol-3-phosphate + fa3coa => CoA + 1-isopentadecanoyl-sn-glycerol 3-phosphate  (cytosol)
   Genes: ACZ75_RS01665 and ACZ75_RS23400

17. isopentadecanoyl-1-acylglycerol-3-phosphate O-acyltransferase, EC 2.3.1.51
   fa3coa + 1-isopentadecanoyl-sn-glycerol 3-phosphate => CoA + H+ + 1,2-diisopentadecanoyl-sn-glycerol 3-phosphate  (cytosol)
   Genes: ACZ75_RS23145 and ACZ75_RS08250 and ACZ75_RS23080

18. isopentadecanoyl-Diacylglycerol kinase, EC 2.7.1.107
   ATP + 1,2-Diisopentadecanoyl-sn-glycerol <=> ADP + 1,2-diisopentadecanoyl-sn-glycerol 3-phosphate  (cytosol)
   Genes: ACZ75_RS24745

19. isopentadecanoyl-phosphatidate cytidylyltransferase, EC 2.7.7.41
   CTP + 1,2-diisopentadecanoyl-sn-glycerol 3-phosphate <=> PPi + H+ + CDP-1,2-diisopentadecanoylglycerol  (cytosol)
   Genes: ACZ75_RS03545

20. isopentadecanoyl-CDPdiacylglycerol:sn-glycerol-3-phosphate 3-phosphatidyltransferase, EC 2.7.8.5
   Glycerol-3-phosphate + CDP-1,2-diisopentadecanoylglycerol <=> CMP + Diisopentadecanoylphosphatidylglycerophosphate  (cytosol)
   Genes: ACZ75_RS01765

21. isopentadecanoyl-CDPdiacylglycerol-serine O-phosphatidyltransferase, EC 2.7.8.8
   L-Serine + CDP-1,2-diisopentadecanoylglycerol => CMP + 2 H+ + Diisopentadecanoylphosphatidylserine  (cytosol)
   Genes: ACZ75_RS20775 and ACZ75_RS00455

22. isopentadecanoyl-phosphatidylserine decarboxylase, EC 4.1.1.65
   2 H+ + Diisopentadecanoylphosphatidylserine <=> CO2 + Diisopentadecanoylphosphatidylethanolamine  (cytosol)
   Genes: ACZ75_RS08135

23. 2-methylbutanoyl-CoA:[acyl-carrier-protein] transferase, EC 2.3.1.0
   2-Methylbutyryl-CoA + ACP <=> CoA + H+ + 2-methylbutyryl-ACP  (cytosol)
   Genes: ACZ75_RS05705 and ACZ75_RS01675 and ACZ75_RS05360 and ACZ75_RS05370 and ACZ75_RS05410 and ACZ75_RS05365 and ACZ75_RS04815 and ACZ75_RS05405 and ACZ75_RS05640 and ACZ75_RS04075 and ACZ75_RS05400

24. 4-methyl-3-oxo-hexanoyl-ACP:malonyl-[acyl-carrier-protein] C-acyltransferase (decarboxylating), EC 2.3.1.0
   Malonyl-acyl-carrierprotein- + 2-methylbutyryl-ACP => CO2 + ACP + 4-methyl-3-oxo-hexanoyl-ACP  (cytosol)
   Genes: ACZ75_RS19085 and ACZ75_RS05390 and ACZ75_RS18335 and ACZ75_RS01670 and ACZ75_RS01690

25. 2-methylpropionyl-CoA:[acyl-carrier-protein] transferase, EC 2.3.1.0
   Isobutyryl-CoA + ACP <=> CoA + H+ + isobutyryl-ACP  (cytosol)
   Genes: ACZ75_RS05705 and ACZ75_RS01675 and ACZ75_RS05360 and ACZ75_RS05370 and ACZ75_RS05410 and ACZ75_RS05365 and ACZ75_RS04815 and ACZ75_RS05405 and ACZ75_RS05640 and ACZ75_RS04075 and ACZ75_RS05400

26. 2-methylpropionyl-ACP:malonyl-[acyl-carrier-protein] C-acyltransferase (decarboxylating), EC 2.3.1.0
   Malonyl-acyl-carrierprotein- + isobutyryl-ACP => CO2 + ACP + 4-methyl-3-oxo-pentanoyl-ACP  (cytosol)
   Genes: ACZ75_RS19085 and ACZ75_RS05390 and ACZ75_RS18335 and ACZ75_RS01670 and ACZ75_RS01690

27. 14-methyl-hexa-decanoyl-ACP:[acyl-carrier-protein] transferase, EC 2.3.1.0
   CoA + 2 H+ + 14-methyl-hexa-decanoyl-ACP <=> fa12coa + ACP  (cytosol)
   Genes: ACZ75_RS01675 and ACZ75_RS05705 and ACZ75_RS05360 and ACZ75_RS05370 and ACZ75_RS05410 and ACZ75_RS05365 and ACZ75_RS04815 and ACZ75_RS05405 and ACZ75_RS05640 and ACZ75_RS04075 and ACZ75_RS05400

28. anteisoheptadecanoyl-1-acylglycerol-3-phosphate O-acyltransferase, EC 2.3.1.51
   fa12coa + 1-anteisoheptadecanoyl-sn-glycerol 3-phosphate => CoA + H+ + 1,2-dianteisoheptadecanoyl-sn-glycerol 3-phosphate  (cytosol)
   Genes: ACZ75_RS23145 and ACZ75_RS08250 and ACZ75_RS23080

29. anteisoheptadecanoyl-Diacylglycerol kinase, EC 2.7.1.107
   ATP + 1,2-Dianteisoheptadecanoyl-sn-glycerol <=> ADP + 1,2-dianteisoheptadecanoyl-sn-glycerol 3-phosphate  (cytosol)
   Genes: ACZ75_RS24745

30. anteisoheptadecanoyl-phosphatidate cytidylyltransferase, EC 2.7.7.41
   CTP + 1,2-dianteisoheptadecanoyl-sn-glycerol 3-phosphate <=> PPi + H+ + CDP-1,2-dianteisoheptadecanoylglycerol  (cytosol)
   Genes: ACZ75_RS03545

31. anteisoheptadecanoyl-CDPdiacylglycerol-serine O-phosphatidyltransferase, EC 2.7.8.8
   L-Serine + CDP-1,2-dianteisoheptadecanoylglycerol => CMP + 2 H+ + Dianteisoheptadecanoylphosphatidylserine  (cytosol)
   Genes: ACZ75_RS20775 and ACZ75_RS00455

32. anteisoheptadecanoyl-phosphatidylserine decarboxylase, EC 4.1.1.65
   2 H+ + Dianteisoheptadecanoylphosphatidylserine <=> CO2 + Dianteisoheptadecanoylphosphatidylethanolamine  (cytosol)
   Genes: ACZ75_RS08135

33. GramNegativeBiomass auto biomass
   35.5403 H2O + 40.1102 ATP + 0.00309647 NAD + 0.00309647 NADP + 0.00309647 CoA + 0.00309647 FAD + 0.00309647 Pyridoxal phosphate + 0.00309647 S-Adenosyl-L-methionine + 0.219088 L-Glutamate + 0.00309647 Heme + 0.00309647 Mn2+ + 0.50987 Glycine + 0.00309647 Zn2+ + 0.427934 L-Alanine + 0.135407 GTP + 0.285438 L-Lysine + 0.200831 L-Aspartate + 0.00309647 GSH + 0.00309647 Sulfate + 0.246697 L-Arginine + 0.0841036 CTP + 0.219088 L-Glutamine + 0.179456 L-Serine + 0.00309647 TPP + 0.00309647 Cu2+ + 0.127801 L-Methionine + 0.0908319 UTP + 0.00309647 Ca2+ + 0.0472019 L-Tryptophan + 0.154519 L-Phenylalanine + 0.120677 L-Tyrosine + 0.0761465 L-Cysteine + 0.00309647 Tetrahydrofolate + 0.00309647 Cl- + 0.375389 L-Leucine + 0.0115973 dATP + 0.00309647 Putrescine + 0.0792636 L-Histidine + 0.184355 L-Proline + 0.200831 L-Asparagine + 0.00309647 Co2+ + 0.352233 L-Valine + 0.211073 L-Threonine + 0.00309647 Calomide + 0.00309647 10-Formyltetrahydrofolate + 0.00309647 K+ + 0.00309647 Riboflavin + 0.0204395 dGTP + 0.00309647 Mg + 0.00309647 Spermidine + 0.241799 L-Isoleucine + 0.00309647 5-Methyltetrahydrofolate + 0.0204395 dCTP + 0.0115973 TTP + 0.00309647 Siroheme + 0.0250106 Bactoprenyl diphosphate + 0.00309647 Fe2+ + 0.00309647 fe3 + 0.00309647 ACP + 0.00309647 2-Demethylmenaquinone 8 + 0.0250106 core oligosaccharide lipid A + 0.00309647 Menaquinone 8 + 0.010648 phosphatidylethanolamine dioctadecanoyl + 0.010648 Phosphatidylglycerol dioctadecanoyl + 0.00309647 Ubiquinone-8 + 0.0250106 Peptidoglycan polymer (n subunits) + 0.010648 Diisoheptadecanoylphosphatidylethanolamine + 0.010648 Dianteisoheptadecanoylphosphatidylethanolamine + 0.010648 Diisoheptadecanoylphosphatidylglycerol + 0.010648 Dianteisoheptadecanoylphosphatidylglycerol + 0.010648 Stearoylcardiolipin (B. subtilis) + 0.010648 Isoheptadecanoylcardiolipin (B. subtilis) + 0.010648 Anteisoheptadecanoylcardiolipin (B. subtilis) + Protein biosynthesis + DNA replication + RNA transcription => 40 ADP + 39.9969 Phosphate + 0.484592 PPi + 40 H+ + 0.00309647 Dimethylbenzimidazole + 0.00309647 Cobinamide + Biomass + 0.00309647 apo-ACP + 0.0250106 Peptidoglycan polymer (n-1 subunits)  (cytosol)

34. Teichoic acid (glucose substituted) export, EC 3.6.3.40
   Prenol-45n teichoic acid-glucose substituted + Peptidoglycan polymer (n-1 subunits) <=> H+ + Undecaprenylphosphate + glycerol teichoic acid (n=45), linked, glucose substituted  (cytosol)
   Genes: ACZ75_RS23700

35. Teichoic acid (unsubstituted) export, EC 3.6.3.40
   Prenol-45n teichoic acid + Peptidoglycan polymer (n-1 subunits) <=> H+ + Undecaprenylphosphate + glycerol teichoic acid (n=45), linked, unsubstituted  (cytosol)
   Genes: ACZ75_RS23700

36. Teichoic acid (D-alanine substituted) export, EC 3.6.3.40
   Prenol-45n teichoic acid-alanine substituted + Peptidoglycan polymer (n-1 subunits) <=> H+ + Undecaprenylphosphate + glycerol teichoic acid (n=45), linked, D-ala substituted  (cytosol)
   Genes: ACZ75_RS23700

37. Peptidoglycan subunit synthesis
   Undecaprenyl-diphospho-N-acetylmuramoyl--N-acetylglucosamine-L-ala-D-glu-meso-2-6-diaminopimeloyl-D-ala-D-ala + Peptidoglycan polymer (n-1 subunits) <=> Bactoprenyl diphosphate + Peptidoglycan polymer (n subunits)  (cytosol)
   Genes: ACZ75_RS16405 and ACZ75_RS07335

38. anteisoheptadecanoyl-CDPdiacylglycerol:sn-glycerol-3-phosphate 3-phosphatidyltransferase, EC 2.7.8.5
   Glycerol-3-phosphate + CDP-1,2-dianteisoheptadecanoylglycerol <=> CMP + Dianteisoheptadecanoylphosphatidylglycerophosphate  (cytosol)
   Genes: ACZ75_RS01765

39. anteisoheptadecanoyl-Phosphatidylglycerophosphate phosphohydrolase, EC 3.1.3.27
   H2O + Dianteisoheptadecanoylphosphatidylglycerophosphate => Phosphate + H+ + Dianteisoheptadecanoylphosphatidylglycerol  (cytosol)

40. anteisoheptadecanoyl-cardiolipin synthase
   2 Dianteisoheptadecanoylphosphatidylglycerol <=> Glycerol + Anteisoheptadecanoylcardiolipin (B. subtilis)  (cytosol)
   Genes: ACZ75_RS16080 and ACZ75_RS10265

41. stearoyl-cardiolipin synthase
   2 Phosphatidylglycerol dioctadecanoyl <=> Glycerol + Stearoylcardiolipin (B. subtilis)  (cytosol)
   Genes: ACZ75_RS16080 and ACZ75_RS10265

42. isoheptadecanoyl-cardiolipin synthase
   2 Diisoheptadecanoylphosphatidylglycerol <=> Glycerol + Isoheptadecanoylcardiolipin (B. subtilis)  (cytosol)
   Genes: ACZ75_RS16080 and ACZ75_RS10265

43. myristoyl-cardiolipin synthase
   2 Phosphatidylglycerol ditetradecanoyl <=> Glycerol + Myristoylcardiolipin (B. subtilis)  (cytosol)
   Genes: ACZ75_RS16080 and ACZ75_RS10265

44. isohexadecanoyl-cardiolipin synthase
   2 Diisohexadecanoylphosphatidylglycerol <=> Glycerol + Isohexadecanoylcardiolipin (B. subtilis)  (cytosol)
   Genes: ACZ75_RS16080 and ACZ75_RS10265

45. isopentadecanoyl-cardiolipin synthase
   2 Diisopentadecanoylphosphatidylglycerol <=> Glycerol + Isopentadecanoylcardiolipin (B. subtilis)  (cytosol)
   Genes: ACZ75_RS16080 and ACZ75_RS10265

46. palmitoyl-cardiolipin synthase
   2 Phosphatidylglycerol dihexadecanoyl <=> Glycerol + Palmitoylcardiolipin (B. subtilis)  (cytosol)
   Genes: ACZ75_RS16080 and ACZ75_RS10265

47. isotetradecanoyl-cardiolipin synthase
   2 Diisotetradecanoylphosphatidylglycerol <=> Glycerol + Isotetradecanoylcardiolipin (B. subtilis)  (cytosol)
   Genes: ACZ75_RS16080 and ACZ75_RS10265

48. anteisopentadecanoyl-cardiolipin synthase
   2 Dianteisopentadecanoylphosphatidylglycerol <=> Glycerol + Anteisopentadecanoylcardiolipin (B. subtilis)  (cytosol)
   Genes: ACZ75_RS16080 and ACZ75_RS10265

49. anteisoheptadecanoyl-glycerol-3-phosphate O-acyltransferase, EC 2.3.1.15
   Glycerol-3-phosphate + fa12coa => CoA + 1-anteisoheptadecanoyl-sn-glycerol 3-phosphate  (cytosol)
   Genes: ACZ75_RS01665 and ACZ75_RS23400

50. 12-methyl-tetra-decanoyl-ACP:[acyl-carrier-protein] transferase, EC 2.3.1.0
   CoA + 2 H+ + 12-methyl-tetra-decanoyl-ACP <=> fa4coa + ACP  (cytosol)
   Genes: ACZ75_RS01675 and ACZ75_RS05705 and ACZ75_RS05360 and ACZ75_RS05370 and ACZ75_RS05410 and ACZ75_RS05365 and ACZ75_RS04815 and ACZ75_RS05405 and ACZ75_RS05640 and ACZ75_RS04075 and ACZ75_RS05400

51. anteisopentadecanoyl-glycerol-3-phosphate O-acyltransferase, EC 2.3.1.15
   Glycerol-3-phosphate + fa4coa => CoA + 1-anteisopentadecanoyl-sn-glycerol 3-phosphate  (cytosol)
   Genes: ACZ75_RS01665 and ACZ75_RS23400

52. anteisopentadecanoyl-1-acylglycerol-3-phosphate O-acyltransferase, EC 2.3.1.51
   fa4coa + 1-anteisopentadecanoyl-sn-glycerol 3-phosphate => CoA + H+ + 1,2-dianteisopentadecanoyl-sn-glycerol 3-phosphate  (cytosol)
   Genes: ACZ75_RS23145 and ACZ75_RS08250 and ACZ75_RS23080

53. anteisopentadecanoyl-phosphatidate cytidylyltransferase, EC 2.7.7.41
   CTP + 1,2-dianteisopentadecanoyl-sn-glycerol 3-phosphate <=> PPi + H+ + CDP-1,2-dianteisopentadecanoylglycerol  (cytosol)
   Genes: ACZ75_RS03545

54. anteisopentadecanoyl-CDPdiacylglycerol-serine O-phosphatidyltransferase, EC 2.7.8.8
   L-Serine + CDP-1,2-dianteisopentadecanoylglycerol => CMP + 2 H+ + Dianteisopentadecanoylphosphatidylserine  (cytosol)
   Genes: ACZ75_RS20775 and ACZ75_RS00455

55. anteisopentadecanoyl-phosphatidylserine decarboxylase, EC 4.1.1.65
   2 H+ + Dianteisopentadecanoylphosphatidylserine <=> CO2 + Dianteisopentadecanoylphosphatidylethanolamine  (cytosol)
   Genes: ACZ75_RS08135

56. anteisopentadecanoyl-CDPdiacylglycerol:sn-glycerol-3-phosphate 3-phosphatidyltransferase, EC 2.7.8.5
   Glycerol-3-phosphate + CDP-1,2-dianteisopentadecanoylglycerol <=> CMP + Dianteisopentadecanoylphosphatidylglycerophosphate  (cytosol)
   Genes: ACZ75_RS01765

57. anteisopentadecanoyl-Diacylglycerol kinase, EC 2.7.1.107
   ATP + 1,2-Dianteisopentadecanoyl-sn-glycerol <=> ADP + 1,2-dianteisopentadecanoyl-sn-glycerol 3-phosphate  (cytosol)
   Genes: ACZ75_RS24745

58. 12-methyl-tridecanoyl-ACP:[acyl-carrier-protein] transferase, EC 2.3.1.0
   CoA + 2 H+ + 12-methyl-tridecanoyl-ACP <=> fa1coa + ACP  (cytosol)
   Genes: ACZ75_RS05705 and ACZ75_RS01675 and ACZ75_RS05360 and ACZ75_RS05370 and ACZ75_RS05410 and ACZ75_RS05365 and ACZ75_RS04815 and ACZ75_RS05405 and ACZ75_RS05640 and ACZ75_RS04075 and ACZ75_RS05400

59. isotetradecanoyl-1-acylglycerol-3-phosphate O-acyltransferase, EC 2.3.1.51
   fa1coa + 1-isotetradecanoyl-sn-glycerol 3-phosphate => CoA + H+ + 1,2-diisotetradecanoyl-sn-glycerol 3-phosphate  (cytosol)
   Genes: ACZ75_RS23145 and ACZ75_RS08250 and ACZ75_RS23080

60. isotetradecanoyl-phosphatidate cytidylyltransferase, EC 2.7.7.41
   CTP + 1,2-diisotetradecanoyl-sn-glycerol 3-phosphate <=> PPi + H+ + CDP-1,2-diisotetradecanoylglycerol  (cytosol)
   Genes: ACZ75_RS03545

61. isotetradecanoyl-CDPdiacylglycerol-serine O-phosphatidyltransferase, EC 2.7.8.8
   L-Serine + CDP-1,2-diisotetradecanoylglycerol => CMP + 2 H+ + Diisotetradecanoylphosphatidylserine  (cytosol)
   Genes: ACZ75_RS20775 and ACZ75_RS00455

62. isotetradecanoyl-phosphatidylserine decarboxylase, EC 4.1.1.65
   2 H+ + Diisotetradecanoylphosphatidylserine <=> CO2 + Diisotetradecanoylphosphatidylethanolamine  (cytosol)
   Genes: ACZ75_RS08135

63. isotetradecanoyl-CDPdiacylglycerol:sn-glycerol-3-phosphate 3-phosphatidyltransferase, EC 2.7.8.5
   Glycerol-3-phosphate + CDP-1,2-diisotetradecanoylglycerol <=> CMP + Diisotetradecanoylphosphatidylglycerophosphate  (cytosol)
   Genes: ACZ75_RS01765

64. isotetradecanoyl-Diacylglycerol kinase, EC 2.7.1.107
   ATP + 1,2-Diisotetradecanoyl-sn-glycerol <=> ADP + 1,2-diisotetradecanoyl-sn-glycerol 3-phosphate  (cytosol)
   Genes: ACZ75_RS24745

65. isotetradecanoyl-glycerol-3-phosphate O-acyltransferase, EC 2.3.1.15
   Glycerol-3-phosphate + fa1coa => CoA + 1-isotetradecanoyl-sn-glycerol 3-phosphate  (cytosol)
   Genes: ACZ75_RS01665 and ACZ75_RS23400

66. 15-methyl-hexa-decanoyl-ACP:[acyl-carrier-protein] transferase, EC 2.3.1.0
   CoA + 2 H+ + 15-methyl-hexa-decanoyl-ACP <=> fa11coa + ACP  (cytosol)
   Genes: ACZ75_RS05705 and ACZ75_RS01675 and ACZ75_RS05360 and ACZ75_RS05370 and ACZ75_RS05410 and ACZ75_RS05365 and ACZ75_RS04815 and ACZ75_RS05405 and ACZ75_RS05640 and ACZ75_RS04075 and ACZ75_RS05400

67. isoheptadecanoyl-glycerol-3-phosphate O-acyltransferase, EC 2.3.1.15
   Glycerol-3-phosphate + fa11coa => CoA + 1-isoheptadecanoyl-sn-glycerol 3-phosphate  (cytosol)
   Genes: ACZ75_RS01665 and ACZ75_RS23400

68. isoheptadecanoyl-1-acylglycerol-3-phosphate O-acyltransferase, EC 2.3.1.51
   fa11coa + 1-isoheptadecanoyl-sn-glycerol 3-phosphate => CoA + H+ + 1,2-diisoheptadecanoyl-sn-glycerol 3-phosphate  (cytosol)
   Genes: ACZ75_RS23145 and ACZ75_RS08250 and ACZ75_RS23080

69. isoheptadecanoyl-Diacylglycerol kinase, EC 2.7.1.107
   ATP + 1,2-Diisoheptadecanoyl-sn-glycerol <=> ADP + 1,2-diisoheptadecanoyl-sn-glycerol 3-phosphate  (cytosol)
   Genes: ACZ75_RS24745

70. isoheptadecanoyl-phosphatidate cytidylyltransferase, EC 2.7.7.41
   CTP + 1,2-diisoheptadecanoyl-sn-glycerol 3-phosphate <=> PPi + H+ + CDP-1,2-diisoheptadecanoylglycerol  (cytosol)
   Genes: ACZ75_RS03545

71. isoheptadecanoyl-CDPdiacylglycerol-serine O-phosphatidyltransferase, EC 2.7.8.8
   L-Serine + CDP-1,2-diisoheptadecanoylglycerol => CMP + 2 H+ + Diisoheptadecanoylphosphatidylserine  (cytosol)
   Genes: ACZ75_RS20775 and ACZ75_RS00455

72. isoheptadecanoyl-phosphatidylserine decarboxylase, EC 4.1.1.65
   2 H+ + Diisoheptadecanoylphosphatidylserine <=> CO2 + Diisoheptadecanoylphosphatidylethanolamine  (cytosol)
   Genes: ACZ75_RS08135

73. isoheptadecanoyl-CDPdiacylglycerol:sn-glycerol-3-phosphate 3-phosphatidyltransferase, EC 2.7.8.5
   Glycerol-3-phosphate + CDP-1,2-diisoheptadecanoylglycerol <=> CMP + Diisoheptadecanoylphosphatidylglycerophosphate  (cytosol)
   Genes: ACZ75_RS01765

74. isoheptadecanoyl-Phosphatidylglycerophosphate phosphohydrolase, EC 3.1.3.27
   H2O + Diisoheptadecanoylphosphatidylglycerophosphate => Phosphate + H+ + Diisoheptadecanoylphosphatidylglycerol  (cytosol)

75. 3-methylbutanoyl-CoA:[acyl-carrier-protein] transferase, EC 2.3.1.0
   Isovaleryl-CoA + ACP <=> CoA + H+ + isovaleryl-ACP  (cytosol)
   Genes: ACZ75_RS05705 and ACZ75_RS01675 and ACZ75_RS05360 and ACZ75_RS05370 and ACZ75_RS05410 and ACZ75_RS05365 and ACZ75_RS04815 and ACZ75_RS05405 and ACZ75_RS05640 and ACZ75_RS04075 and ACZ75_RS05400

76. 3-methylbutanoyl-ACP:malonyl-[acyl-carrier-protein] C-acyltransferase (decarboxylating), EC 2.3.1.0
   Malonyl-acyl-carrierprotein- + isovaleryl-ACP => CO2 + ACP + 5-methyl-3-oxo-hexanoyl-ACP  (cytosol)
   Genes: ACZ75_RS19085 and ACZ75_RS05390 and ACZ75_RS18335 and ACZ75_RS01670 and ACZ75_RS01690

77. 5-methyl-3-oxo-hexanoyl-ACP:NADP+ oxidoreductase, EC 1.1.1.0
   NADPH + H+ + 5-methyl-3-oxo-hexanoyl-ACP <=> NADP + 5-methyl-3-hydroxy-hexanoyl-ACP  (cytosol)
   Genes: ACZ75_RS08270 and ACZ75_RS01680 and ACZ75_RS12685 and ACZ75_RS06550 and ACZ75_RS08960 and ACZ75_RS04985 and ACZ75_RS08525 and ACZ75_RS10095 and ACZ75_RS25665

78. 5-methyl-3-hydroxy-hexanoyl-ACP hydro-lyase, EC 4.2.1.0
   5-methyl-3-hydroxy-hexanoyl-ACP => H2O + 5-methyl-trans-hex-2-enoyl-ACP  (cytosol)

79. 5-methyl-trans-hex-2-enoyl-ACP:NADP+ oxidoreductase (A-specific), EC 1.3.1.0
   NADPH + H+ + 5-methyl-trans-hex-2-enoyl-ACP => NADP + 5-methyl-hexanoyl-ACP  (cytosol)
   Genes: ACZ75_RS11245

80. 5-methyl-hexanoyl-ACP:malonyl-[acyl-carrier-protein] C-acyltransferase (decarboxylating), EC 2.3.1.0
   Malonyl-acyl-carrierprotein- + 5-methyl-hexanoyl-ACP => CO2 + ACP + 7-methyl-3-oxo-octanoyl-ACP  (cytosol)
   Genes: ACZ75_RS19085 and ACZ75_RS05390 and ACZ75_RS18335 and ACZ75_RS01670 and ACZ75_RS01690

81. 7-methyl-3-oxo-octanoyl-ACP:NADP+ oxidoreductase, EC 1.1.1.0
   NADPH + H+ + 7-methyl-3-oxo-octanoyl-ACP <=> NADP + 7-methyl-3-hydroxy-octanoyl-ACP  (cytosol)
   Genes: ACZ75_RS08270 and ACZ75_RS01680 and ACZ75_RS12685 and ACZ75_RS06550 and ACZ75_RS08960 and ACZ75_RS04985 and ACZ75_RS08525 and ACZ75_RS10095 and ACZ75_RS25665

82. 7-methyl-3-hydroxy-octanoyl-ACP hydro-lyase, EC 4.2.1.0
   7-methyl-3-hydroxy-octanoyl-ACP => H2O + 7-methyl-trans-oct-2-enoyl-ACP  (cytosol)

83. 7-methyl-trans-oct-2-enoyl-ACP:NAD+ oxidoreductase (A-specific), EC 1.3.1.0
   NADH + H+ + 7-methyl-trans-oct-2-enoyl-ACP => NAD + 7-methyl-octanoyl-ACP  (cytosol)
   Genes: ACZ75_RS12985 and ACZ75_RS09395

84. 7-methyl-octanoyl-ACP:malonyl-[acyl-carrier-protein] C-acyltransferase (decarboxylating), EC 2.3.1.0
   Malonyl-acyl-carrierprotein- + 7-methyl-octanoyl-ACP => CO2 + ACP + 9-methyl-3-oxo-decanoyl-ACP  (cytosol)
   Genes: ACZ75_RS19085 and ACZ75_RS05390 and ACZ75_RS18335 and ACZ75_RS01670 and ACZ75_RS01690

85. 9-methyl-3-oxo-decanoyl-ACP:NADP+ oxidoreductase, EC 1.1.1.0
   NADPH + H+ + 9-methyl-3-oxo-decanoyl-ACP <=> NADP + 9-methyl-3-hydroxy-decanoyl-ACP  (cytosol)
   Genes: ACZ75_RS08270 and ACZ75_RS06550 and ACZ75_RS12685 and ACZ75_RS01680 and ACZ75_RS10095 and ACZ75_RS04985 and ACZ75_RS08525 and ACZ75_RS08960 and ACZ75_RS25665

86. 9-methyl-3-hydroxy-decanoyl-ACP hydro-lyase, EC 4.2.1.0
   9-methyl-3-hydroxy-decanoyl-ACP => H2O + 9-methyl-trans-dec-2-enoyl-ACP  (cytosol)

87. 9-methyl-trans-dec-2-enoyl-ACP:NAD+ oxidoreductase (A-specific), EC 1.3.1.0
   NADH + H+ + 9-methyl-trans-dec-2-enoyl-ACP => NAD + 9-methyl-decanoyl-ACP  (cytosol)
   Genes: ACZ75_RS09395 and ACZ75_RS12985

88. 9-methyl-decanoyl-ACP:malonyl-[acyl-carrier-protein] C-acyltransferase (decarboxylating), EC 2.3.1.0
   Malonyl-acyl-carrierprotein- + 9-methyl-decanoyl-ACP => CO2 + ACP + 11-methyl-3-oxo-dodecanoyl-ACP  (cytosol)
   Genes: ACZ75_RS19085 and ACZ75_RS05390 and ACZ75_RS18335 and ACZ75_RS01670 and ACZ75_RS01690

89. 11-methyl-3-oxo-dodecanoyl-ACP:NADP+ oxidoreductase, EC 1.1.1.0
   NADPH + H+ + 11-methyl-3-oxo-dodecanoyl-ACP <=> NADP + 11-methyl-3-hydroxy-dodecanoyl-ACP  (cytosol)
   Genes: ACZ75_RS08270 and ACZ75_RS12685 and ACZ75_RS06550 and ACZ75_RS01680 and ACZ75_RS10095 and ACZ75_RS04985 and ACZ75_RS08525 and ACZ75_RS08960 and ACZ75_RS25665

90. 11-methyl-3-hydroxy-dodecanoyl-ACP hydro-lyase, EC 4.2.1.0
   11-methyl-3-hydroxy-dodecanoyl-ACP => H2O + 11-methyl-trans-dodec-2-enoyl-ACP  (cytosol)

91. 11-methyl-trans-dodec-2-enoyl-ACP:NAD+ oxidoreductase (A-specific), EC 1.3.1.0
   NADH + H+ + 11-methyl-trans-dodec-2-enoyl-ACP => NAD + 11-methyl-dodecanoyl-ACP  (cytosol)
   Genes: ACZ75_RS12985 and ACZ75_RS09395

92. 11-methyl-dodecanoyl-ACP:malonyl-[acyl-carrier-protein] C-acyltransferase (decarboxylating), EC 2.3.1.0
   Malonyl-acyl-carrierprotein- + 11-methyl-dodecanoyl-ACP => CO2 + ACP + 13-methyl-3-oxo-tetra-decanoyl-ACP  (cytosol)
   Genes: ACZ75_RS19085 and ACZ75_RS05390 and ACZ75_RS18335 and ACZ75_RS01670 and ACZ75_RS01690

93. 13-methyl-3-oxo-tetra-decanoyl-ACP:NADP+ oxidoreductase, EC 1.1.1.0
   NADPH + H+ + 13-methyl-3-oxo-tetra-decanoyl-ACP <=> NADP + 13-methyl-3-hydroxy-tetra-decanoyl-ACP  (cytosol)
   Genes: ACZ75_RS08270 and ACZ75_RS06550 and ACZ75_RS12685 and ACZ75_RS01680 and ACZ75_RS10095 and ACZ75_RS08960 and ACZ75_RS08525 and ACZ75_RS04985 and ACZ75_RS25665

94. 13-methyl-3-hydroxy-tetra-decanoyl-ACP hydro-lyase, EC 4.2.1.0
   13-methyl-3-hydroxy-tetra-decanoyl-ACP => H2O + 13-methyl-trans-tetra-dec-2-enoyl-ACP  (cytosol)

95. 13-methyl-trans-tetra-dec-2-enoyl-ACP:NAD+ oxidoreductase (A-specific), EC 1.3.1.0
   NADH + H+ + 13-methyl-trans-tetra-dec-2-enoyl-ACP => NAD + 13-methyl-tetra-decanoyl-ACP  (cytosol)
   Genes: ACZ75_RS12985 and ACZ75_RS09395

96. 13-methyl-tetra-decanoyl-ACP:malonyl-[acyl-carrier-protein] C-acyltransferase (decarboxylating), EC 2.3.1.0
   Malonyl-acyl-carrierprotein- + 13-methyl-tetra-decanoyl-ACP => CO2 + ACP + 15-methyl-3-oxo-hexa-decanoyl-ACP  (cytosol)
   Genes: ACZ75_RS19085 and ACZ75_RS05390 and ACZ75_RS18335 and ACZ75_RS01670 and ACZ75_RS01690

97. 15-methyl-3-oxo-hexa-decanoyl-ACP:NADP+ oxidoreductase, EC 1.1.1.0
   NADPH + H+ + 15-methyl-3-oxo-hexa-decanoyl-ACP <=> NADP + 15-methyl-3-hydroxy-hexa-decanoyl-ACP  (cytosol)
   Genes: ACZ75_RS08270 and ACZ75_RS06550 and ACZ75_RS12685 and ACZ75_RS01680 and ACZ75_RS08960 and ACZ75_RS04985 and ACZ75_RS08525 and ACZ75_RS10095 and ACZ75_RS25665

98. 15-methyl-3-hydroxy-hexa-decanoyl-ACP hydro-lyase, EC 4.2.1.0
   15-methyl-3-hydroxy-hexa-decanoyl-ACP => H2O + 15-methyl-trans-hexa-dec-2-enoyl-ACP  (cytosol)

99. 15-methyl-trans-hexa-dec-2-enoyl-ACP:NADP+ oxidoreductase (A-specific), EC 1.3.1.0
   NADPH + H+ + 15-methyl-trans-hexa-dec-2-enoyl-ACP => NADP + 15-methyl-hexa-decanoyl-ACP  (cytosol)
   Genes: ACZ75_RS11245

100. 15-methyl-trans-hexa-dec-2-enoyl-ACP:NAD+ oxidoreductase (A-specific), EC 1.3.1.0
   NADH + H+ + 15-methyl-trans-hexa-dec-2-enoyl-ACP => NAD + 15-methyl-hexa-decanoyl-ACP  (cytosol)
   Genes: ACZ75_RS09395 and ACZ75_RS12985

101. 13-methyl-trans-tetra-dec-2-enoyl-ACP:NADP+ oxidoreductase (A-specific), EC 1.3.1.0
   NADPH + H+ + 13-methyl-trans-tetra-dec-2-enoyl-ACP => NADP + 13-methyl-tetra-decanoyl-ACP  (cytosol)
   Genes: ACZ75_RS11245

102. 11-methyl-trans-dodec-2-enoyl-ACP:NADP+ oxidoreductase (A-specific), EC 1.3.1.0
   NADPH + H+ + 11-methyl-trans-dodec-2-enoyl-ACP => NADP + 11-methyl-dodecanoyl-ACP  (cytosol)
   Genes: ACZ75_RS11245

103. 9-methyl-trans-dec-2-enoyl-ACP:NADP+ oxidoreductase (A-specific), EC 1.3.1.0
   NADPH + H+ + 9-methyl-trans-dec-2-enoyl-ACP => NADP + 9-methyl-decanoyl-ACP  (cytosol)
   Genes: ACZ75_RS11245

104. 7-methyl-trans-oct-2-enoyl-ACP:NADP+ oxidoreductase (A-specific), EC 1.3.1.0
   NADPH + H+ + 7-methyl-trans-oct-2-enoyl-ACP => NADP + 7-methyl-octanoyl-ACP  (cytosol)
   Genes: ACZ75_RS11245

105. 5-methyl-trans-hex-2-enoyl-ACP:NAD+ oxidoreductase (A-specific), EC 1.3.1.0
   NADH + H+ + 5-methyl-trans-hex-2-enoyl-ACP => NAD + 5-methyl-hexanoyl-ACP  (cytosol)
   Genes: ACZ75_RS09395 and ACZ75_RS12985

106. 4-methyl-3-oxo-pentanoyl-ACP:NADP+ oxidoreductase, EC 1.1.1.0
   NADPH + H+ + 4-methyl-3-oxo-pentanoyl-ACP <=> NADP + 4-methyl-3-hydroxy-pentanoyl-ACP  (cytosol)
   Genes: ACZ75_RS08270 and ACZ75_RS01680 and ACZ75_RS12685 and ACZ75_RS06550 and ACZ75_RS10095 and ACZ75_RS04985 and ACZ75_RS08525 and ACZ75_RS08960 and ACZ75_RS25665

107. 4-methyl-3-oxo-hexanoyl-ACP:NADP+ oxidoreductase, EC 1.1.1.0
   NADPH + H+ + 4-methyl-3-oxo-hexanoyl-ACP <=> NADP + 4-methyl-3-hydroxy-hexanoyl-ACP  (cytosol)
   Genes: ACZ75_RS08270 and ACZ75_RS01680 and ACZ75_RS06550 and ACZ75_RS12685 and ACZ75_RS08960 and ACZ75_RS10095 and ACZ75_RS08525 and ACZ75_RS04985 and ACZ75_RS25665

108. 4-methyl-3-hydroxy-hexanoyl-ACP hydro-lyase, EC 4.2.1.0
   4-methyl-3-hydroxy-hexanoyl-ACP => H2O + 4-methyl-trans-hex-2-enoyl-ACP  (cytosol)

109. 4-methyl-trans-hex-2-enoyl-ACP:NADP+ oxidoreductase (A-specific), EC 1.3.1.0
   NADPH + H+ + 4-methyl-trans-hex-2-enoyl-ACP => NADP + 4-methyl-hexanoyl-ACP  (cytosol)
   Genes: ACZ75_RS11245

110. 4-methyl-hexanoyl-ACP:malonyl-[acyl-carrier-protein] C-acyltransferase (decarboxylating), EC 2.3.1.0
   Malonyl-acyl-carrierprotein- + 4-methyl-hexanoyl-ACP => CO2 + ACP + 6-methyl-3-oxo-octanoyl-ACP  (cytosol)
   Genes: ACZ75_RS19085 and ACZ75_RS05390 and ACZ75_RS18335 and ACZ75_RS01670 and ACZ75_RS01690

111. 6-methyl-3-oxo-octanoyl-ACP:NADP+ oxidoreductase, EC 1.1.1.0
   NADPH + H+ + 6-methyl-3-oxo-octanoyl-ACP <=> NADP + 6-methyl-3-hydroxy-octanoyl-ACP  (cytosol)
   Genes: ACZ75_RS08270 and ACZ75_RS01680 and ACZ75_RS06550 and ACZ75_RS12685 and ACZ75_RS08960 and ACZ75_RS10095 and ACZ75_RS08525 and ACZ75_RS04985 and ACZ75_RS25665

112. 6-methyl-3-hydroxy-octanoyl-ACP hydro-lyase, EC 4.2.1.0
   6-methyl-3-hydroxy-octanoyl-ACP => H2O + 6-methyl-trans-oct-2-enoyl-ACP  (cytosol)